FMN biosynthesis in Chitinophaga agri

Class: Cofactor biosynthesis. Proteins placed by automatic annotation (unreviewed entries).

Sub-pathway: FMN from riboflavin (ATP route)
Step 1 of 1: riboflavin kinase (EC 2.7.1.26); FAD synthase (EC 2.7.7.2). Genes: GWR21_12080 (A0A6B9ZG58)
  riboflavin + ATP = FMN + ADP + H(+) [RHEA:14357]
  FMN + ATP + H(+) = FAD + diphosphate [RHEA:17237]
